RNA biosynthesis > RNA polymerase II-dependent transcription > RNA polymerase-II phosphorylation/dephosphorylation > CTDK-I protein kinase complex
Magnolia biondii, MapMan bin assignment (PLAZA 5.0)

Identifier: 15.3.2.1
Parent bin: RNA biosynthesis > RNA polymerase II-dependent transcription > RNA polymerase-II phosphorylation/dephosphorylation
Child terms with annotated genes: RNA biosynthesis > RNA polymerase II-dependent transcription > RNA polymerase-II phosphorylation/dephosphorylation > CTDK-I protein kinase complex > catalytic component CDKC-1/CTK1 (2); RNA biosynthesis > RNA polymerase II-dependent transcription > RNA polymerase-II phosphorylation/dephosphorylation > CTDK-I protein kinase complex > T-class cyclin regulatory component (1)

RNA biosynthesis > RNA polymerase II-dependent transcription > RNA polymerase-II phosphorylation/dephosphorylation > CTDK-I protein kinase complex > catalytic component CDKC-1/CTK1 (2):
MBI05_g19346_MAGBIO, MBI02_g35767_MAGBIO

RNA biosynthesis > RNA polymerase II-dependent transcription > RNA polymerase-II phosphorylation/dephosphorylation > CTDK-I protein kinase complex > T-class cyclin regulatory component (1):
- MBI13_g05973_MAGBIO
